Fatty acid beta-oxidation in Moraxella cuniculi DSM 21768

Class: Lipid metabolism. Proteins placed by automatic annotation (unreviewed entries).

Member: acetyl-CoA C-acyltransferase (EC 2.3.1.16). Genes: fadA (SAMN02745664_10296, A0A1N7DT73)
  an acyl-CoA + acetyl-CoA = a 3-oxoacyl-CoA + CoA [RHEA:21564]
Member: 3-hydroxyacyl-CoA dehydrogenase (EC 1.1.1.35). Genes: SAMN02745664_10297 (A0A1N7DTG0)
  a (3S)-3-hydroxyacyl-CoA + NAD(+) = a 3-oxoacyl-CoA + NADH + H(+) [RHEA:22432]
